Solanum_lycopersicum_SEED_model (samseaver/Plant_Metabolomics_Chapter), a genome-scale metabolic model of Solanum lycopersicum: subsystems with one or two reactions
The model file names no subsystems; reactions are grouped by the subsystem or pathway that their identifiers have in BiGG, VMH, KEGG or MetaCyc, so a group may be only a fragment of its pathway.

Nitrogen metabolism
1. carbonate hydro lyase carbon dioxide forming, EC 4.2.1.1
   H+ + H2CO3 <-> H2O + CO2  (cytosol_0)
   Genes: Solyc02g086820.2.1
2. carbonate hydro lyase carbon dioxide forming d0, EC 4.2.1.1
   H+ + H2CO3 <-> H2O + CO2  (stroma_0)
   Genes: Solyc02g086820.2.1

pyruvate fermentation to ethanol II
1. pyruvate carboxy lyase acetaldehyde forming, EC 4.1.1.1
   Pyruvate + H+ -> CO2 + Acetaldehyde  (cytosol_0)
   Genes: Solyc02g077240.2.1 or Solyc10g076510.1.1 or Solyc09g005110.2.1 or Solyc06g082130.2.1

Fatty Acid Degradation
1. Acetyl-CoA:acetyl-CoA C-acetyltransferase, EC 2.3.1.9
   2 Acetyl-CoA <-> CoA + Acetoacetyl-CoA  (cytosol_0)
   Genes: Solyc09g061840.2.1 or Solyc07g045350.2.1 or Solyc04g015100.2.1 or Solyc09g091470.2.1 or Solyc05g017760.2.1
2. Acetyl-CoA:acetyl-CoA C-acetyltransferase, EC 2.3.1.9
   2 Acetyl-CoA <-> CoA + Acetoacetyl-CoA  (peroxisome_0)
   Genes: Solyc09g061840.2.1 or Solyc07g045350.2.1 or Solyc04g015100.2.1 or Solyc09g091470.2.1 or Solyc05g017760.2.1

Pentose and glucuronate interconversions
1. UTP:alpha-D-glucose-1-phosphate uridylyltransferase, EC 2.7.7.9
   UTP + Glucose-1-phosphate <-> PPi + UDP-glucose  (cytosol_0)
   Genes: Solyc11g011960.1.1 or Solyc05g054060.2.1

superpathway of chorismate metabolism
1. GTP 7,8-8,9-dihydrolase, EC 3.5.4.16
   H2O + GTP -> Formate + H+ + 7,8-Dihydroneopterin 3'-triphosphate  (cytosol_0)
   Genes: Solyc06g083230.2.1

S-methyl-L-methionine cycle
1. S-Adenosyl-L-methionine:L-methionine S-methyltransferase, EC 2.1.1.12
   S-Adenosyl-L-methionine + L-Methionine <-> S-Adenosyl-homocysteine + S-Methyl-L-methionine  (cytosol_0)
   Genes: Solyc01g102940.2.1

Glycerophospholipid metabolism
1. sn-Glycerol-3-phosphate:NAD+ 2-oxidoreductase, EC 1.1.1.8, 1.1.1.94
   NAD + Glycerol-3-phosphate <-> NADH + H+ + Glycerone-phosphate  (cytosol_0)
   Genes: Solyc01g088150.2.1 or Solyc06g048920.2.1 or Solyc04g016330.2.1 or Solyc02g067930.2.1
2. sn-Glycerol-3-phosphate:NAD+ 2-oxidoreductase, EC 1.1.1.8, 1.1.1.94
   NAD + Glycerol-3-phosphate <-> NADH + H+ + Glycerone-phosphate  (stroma_0)
   Genes: Solyc01g088150.2.1 or Solyc06g048920.2.1 or Solyc04g016330.2.1 or Solyc02g067930.2.1

Fatty acid elongation
1. Palmitoyl-CoA hydrolase, EC 3.1.2.2, 3.1.2.22
   H2O + Palmitoyl-CoA -> CoA + H+ + Palmitate  (peroxisome_0)
   Genes: Solyc01g094550.2.1 or Solyc01g094530.2.1

N-glucosylnicotinate metabolism
1. UDPglucose:nicotinate N-glucosyltransferase, EC 2.4.1.196
   UDP-glucose + H+ + Niacin <-> UDP + N-Glucosylnicotinate  (cytosol_0)
   Genes: unknown gene

Synthesis and degradation of ketone bodies
1. acetyl CoA acetoacetyl CoA C acetyltransferase thioester hydrolysing carboxymethyl forming, EC 2.3.3.10, 4.1.3.5
   H2O + Acetyl-CoA + Acetoacetyl-CoA -> CoA + H+ + HMG-CoA  (cytosol_0)
   Genes: Solyc08g007790.2.1 or Solyc12g056450.1.1 or Solyc08g080170.2.1

Tyrosine metabolism
1. 3 4 Dihydroxy L phenylalanine oxygen 4 5 oxidoreductase recyclizing, EC 1.13.11.-, 1.13.11.29
   O2 + L-Dopa -> H+ + 4-(L-Alanin-3-yl)-2-hydroxy-cis,cis-muconate 6-semialdehyde  (cytosol_0)
   Genes: Solyc11g072550.1.1 or Solyc01g090180.2.1

L-lysine biosynthesis I
1. L Aspartate 4 semialdehyde hydro lyase adding pyruvate and cyclizing d0, EC 4.2.1.52
   Pyruvate + L-Aspartate4-semialdehyde -> 2 H2O + H+ + Dihydrodipicolinate  (stroma_0)
   Genes: Solyc10g083110.1.1 or Solyc03g044660.2.1

beta-Alanine metabolism
1. Pantoate beta alanine ligase AMP forming, EC 6.3.2.1
   ATP + beta-Alanine + Pantoate -> PPi + AMP + 2 H+ + PAN  (cytosol_0)
   Genes: Solyc09g061680.2.1

ATP biosynthesis
1. F1 ATPase d0, EC 3.6.3.14, 7.1.2.2
   ADP + Phosphate -> H2O + ATP + 3 H+  (stroma_0)
   Genes: (Solyc12g055800.1.1 or Solyc06g063330.2.1) or Solyc03g095190.2.1 or (Solyc08g008210.2.1 or Solyc12g056110.1.1 or Solyc08g081910.2.1) or (Solyc05g056020.2.1 or Solyc04g049330.2.1) or (Solyc12g055760.1.1 or Solyc06g063220.2.1) or Solyc03g115110.2.1 or (Solyc12g009890.1.1 or Solyc07g005940.2.1) or Solyc02g068450.2.1 or Solyc01g007320.2.1 or (Solyc02g091130.2.1 or Solyc05g008460.2.1 or Solyc04g007550.2.1) or (Solyc10g055670.1.1 or Solyc01g111760.2.1) or Solyc01g073690.2.1 or Solyc03g097790.2.1 or Solyc02g080540.1.1
2. F1 ATPase j0, EC 3.6.3.14, 7.1.2.2
   ADP [mitochondria_0] + Phosphate [mitochondria_0] + 4 H+ [mitochondria_IMMem_0] -> H2O [mitochondria_0] + ATP [mitochondria_0] + 3 H+ [mitochondria_0]
   Genes: (Solyc12g055800.1.1 or Solyc06g063330.2.1) or Solyc03g095190.2.1 or (Solyc08g008210.2.1 or Solyc12g056110.1.1 or Solyc08g081910.2.1) or (Solyc05g056020.2.1 or Solyc04g049330.2.1) or (Solyc12g055760.1.1 or Solyc06g063220.2.1) or Solyc03g115110.2.1 or (Solyc12g009890.1.1 or Solyc07g005940.2.1) or Solyc02g068450.2.1 or Solyc01g007320.2.1 or (Solyc02g091130.2.1 or Solyc05g008460.2.1 or Solyc04g007550.2.1) or (Solyc10g055670.1.1 or Solyc01g111760.2.1) or Solyc01g073690.2.1 or Solyc03g097790.2.1 or Solyc02g080540.1.1

superpathway of histidine, purine, and pyrimidine biosynthesis
1. S dihydroorotate quinone oxidoreductase m0, EC 1.3.3.1, 1.3.5.2
   S-Dihydroorotate + Ubiquinone-8 -> Orotate + Ubiquinol-8  (mitochondria_0)
   Genes: Solyc01g008290.2.1

sporopollenin precursors biosynthesis
1. lauroyl CoA hydrolase x0, EC 3.1.2.2
   H2O + Lauroyl-CoA -> CoA + H+ + ddca  (peroxisome_0)
   Genes: Solyc01g094550.2.1 or Solyc01g094530.2.1

Biosynthesis of unsaturated fatty acids
1. Stearoyl CoA hydrolase x0, EC 3.1.2.2
   H2O + strcoa -> CoA + H+ + ocdca  (peroxisome_0)
   Genes: Solyc01g094550.2.1 or Solyc01g094530.2.1

glycerol-3-phosphate to cytochrome bo oxidase electron transfer
1. sn glycerol 3 phosphate ubiquinone 8 oxidoreductase m0, EC 1.1.5.3, 1.1.99.5
   Glycerol-3-phosphate + Ubiquinone-8 -> Glycerone-phosphate + Ubiquinol-8  (mitochondria_0)
   Genes: unknown gene

L-methionine salvage from L-homocysteine
1. S methylmethionine homocysteine transmethylase, EC 2.1.1.10
   Homocysteine + S-Methyl-L-methionine -> 2 L-Methionine + H+  (cytosol_0)
   Genes: Solyc09g082460.2.1 or Solyc09g065520.2.1

aerobic respiration I (cytochrome c)
1. fumarate reductase complex ie FRD involved in anaerobic respiration repressed in aerobic respiration m0, EC 1.3.5.1, 1.3.99.1
   Succinate + Ubiquinone-8 -> Fumarate + Ubiquinol-8  (mitochondria_0)
   Genes: (Solyc02g092730.2.1 or Solyc04g055030.1.1 or Solyc04g055020.1.1 or Solyc02g093680.2.1) or (Solyc06g073900.2.1 or Solyc11g071790.1.1) or Solyc06g073360.2.1 or Solyc02g085350.2.1

Galactose metabolism
1. ATP:D-galactose 1-phosphotransferase, EC 2.7.1.6
   ATP + alpha-D-Galactose -> ADP + H+ + D-Galactose 1-phosphate  (mitochondria_0)
   Genes: Solyc01g058390.2.1 or (Solyc12g008510.1.1 or Solyc06g066440.2.1 or Solyc11g065220.1.1 or Solyc03g121070.2.1)

Fructose and mannose metabolism
1. diphosphate beta D fructose 6 phosphate 1 phosphotransferase, EC 2.7.1.90
   PPi + 6-O-phosphonato-beta-D-fructofuranose <-> Phosphate + H+ + 1,6-di-O-phosphonato-beta-D-fructofuranose  (cytosol_0)
   Genes: Solyc07g049280.2.1 or Solyc02g081160.2.1 or Solyc04g082880.2.1 or Solyc12g095760.1.1
2. diphosphate beta D fructose 6 phosphate 1 phosphotransferase d0, EC 2.7.1.90
   PPi + 6-O-phosphonato-beta-D-fructofuranose <-> Phosphate + H+ + 1,6-di-O-phosphonato-beta-D-fructofuranose  (stroma_0)
   Genes: Solyc07g049280.2.1 or Solyc02g081160.2.1 or Solyc04g082880.2.1 or Solyc12g095760.1.1

biotin biosynthesis I
1. biotin synthase, EC 2.8.1.6
   2 S-Adenosyl-L-methionine + L-Cysteine + Dethiobiotin -> L-Alanine + 2 L-Methionine + BIOT + 2 5'-Deoxyadenosine  (cytosol_0)
   Genes: Solyc06g073470.2.1
2. biotin synthase m0, EC 2.8.1.6
   2 S-Adenosyl-L-methionine + L-Cysteine + Dethiobiotin -> L-Alanine + 2 L-Methionine + BIOT + 2 5'-Deoxyadenosine  (mitochondria_0)
   Genes: Solyc06g073470.2.1

superpathway of cytosolic glycolysis (plants), pyruvate dehydrogenase and TCA cycle
1. 2-Oxoglutarate dehydrogenase complex, EC 1.2.1.M9, 1.2.4.2, 1.8.1.4
   NAD + CoA + 2-Oxoglutarate <-> NADH + CO2 + Succinyl-CoA  (mitochondria_0)
   Genes: (Solyc12g099100.1.1 or Solyc05g053300.2.1) or (Solyc05g054640.2.1 or Solyc04g011350.2.1) or (Solyc07g064800.2.1 or Solyc12g005080.1.1)

pyrimidine deoxyribonucleotides de novo biosynthesis III
1. CDPREDUCT-RXN, EC 1.17.4.1
   2 H+ + CDP + Red-Thioredoxin -> H2O + dCDP + Ox-Thioredoxin  (cytosol_0)
   Genes: (Solyc02g094160.1.1 or Solyc01g080210.2.1) or (Solyc04g051350.2.1 or Solyc04g012060.2.1)
2. UDPREDUCT-RXN, EC 1.17.4.1
   UDP + 2 H+ + Red-Thioredoxin -> H2O + dUDP + Ox-Thioredoxin  (cytosol_0)
   Genes: (Solyc02g094160.1.1 or Solyc01g080210.2.1) or (Solyc04g051350.2.1 or Solyc04g012060.2.1)

L-methionine biosynthesis II (plants)
1. CYSPH-RXN, EC 2.5.1.-
   L-Cysteine + O-Phospho-L-homoserine <-> Phosphate + (2R)-2-azaniumyl-4-{[(2R)-2-azaniumyl-2-carboxylatoethyl]sulfanyl}butanoate  (cytosol_0)
   Genes: Solyc02g067180.2.1
2. CYSPH-RXN, EC 2.5.1.-
   L-Cysteine + O-Phospho-L-homoserine <-> Phosphate + (2R)-2-azaniumyl-4-{[(2R)-2-azaniumyl-2-carboxylatoethyl]sulfanyl}butanoate  (stroma_0)
   Genes: Solyc02g067180.2.1

superpathway of ammonia assimilation (plants)
1. ferredoxin dependent glutamate synthase d0, EC 1.4.7.1
   2 L-Glutamate + 2 Oxidized-ferredoxins <-> 2-Oxoglutarate + L-Glutamine + 2 H+ + 2 Reduced-ferredoxins  (stroma_0)
   Genes: Solyc03g063560.2.1
2. ferredoxin dependent glutamate synthase m0, EC 1.4.7.1
   2 L-Glutamate + 2 Oxidized-ferredoxins <-> 2-Oxoglutarate + L-Glutamine + 2 H+ + 2 Reduced-ferredoxins  (mitochondria_0)
   Genes: Solyc03g063560.2.1

mannitol degradation II
1. mannokinase_m0, EC 2.7.1.7
   ATP + MANNOSE -> ADP + H+ + D-mannose-6-phosphate  (mitochondria_0)
   Genes: Solyc12g008510.1.1 or Solyc06g066440.2.1 or Solyc11g065220.1.1 or Solyc03g121070.2.1

mixed acid fermentation
1. phosphate oxaloacetate carboxy lyase phosphorylating, EC 4.1.1.31
   Phosphate + Oxaloacetate <-> Phosphoenolpyruvate + H2CO3  (cytosol_0)
   Genes: Solyc12g014250.1.1 or Solyc07g055060.2.1 or Solyc07g062530.2.1 or Solyc10g007290.2.1 or Solyc04g006970.2.1

pyridoxal 5'-phosphate biosynthesis II
1. pyridoxal 5 phosphate synthase glutamine hydrolyzing, EC 4.3.3.6
   L-Glutamine + ribose-5-phosphate + Glyceraldehyde3-phosphate -> 3 H2O + Phosphate + Pyridoxal phosphate + L-Glutamate + H+  (cytosol_0)
   Genes: Solyc11g069290.1.1 or (Solyc03g120090.1.1 or Solyc06g081980.1.1)
2. pyridoxal 5 phosphate synthase glutamine hydrolyzing n0, EC 4.3.3.6
   L-Glutamine + ribose-5-phosphate + Glyceraldehyde3-phosphate -> 3 H2O + Phosphate + Pyridoxal phosphate + L-Glutamate + H+  (nucleus_0)
   Genes: Solyc11g069290.1.1 or (Solyc03g120090.1.1 or Solyc06g081980.1.1)

plastoquinol-9 biosynthesis I
1. RXN-2762, EC 2.1.1.-
   S-Adenosyl-L-methionine + 2-Methyl-6-solanyl-1,4-benzoquinol -> S-Adenosyl-homocysteine + H+ + Plastoquinol-9  (stroma_0)
   Genes: Solyc03g005230.2.1 or Solyc09g065730.2.1

phylloquinol biosynthesis
1. RXN-7568, EC 2.5.1.-
   2 H+ + 1-4-Dihydroxy-2-naphthoate + Phytyl diphosphate -> CO2 + PPi + 2-[(2E,7R,11R)-3,7,11,15-tetramethylhexadec-2-en-1-yl]naphthalene-1,4-diol  (stroma_0)
   Genes: unknown gene
2. RXN-7569, EC 2.1.1.329
   S-Adenosyl-L-methionine + 2-[(2E,7R,11R)-3,7,11,15-tetramethylhexadec-2-en-1-yl]naphthalene-1,4-diol -> S-Adenosyl-homocysteine + 3 H+ + Phytonadiol  (stroma_0)
   Genes: Solyc12g019010.1.1

luteolin biosynthesis
1. RXN-7652, EC 1.14.13.21
   NADPH + O2 + H+ + 4',5,7-trihydroxyflavan-4-one -> H2O + NADP + Eriodictyol  (cytosol_0)
   Genes: unknown gene

pyridine nucleotide cycling (plants)
1. RXN-8442, EC 2.4.2.-
   H+ + Niacin + D-ribulose 1-phosphate <-> Phosphate + Nicotinate D-ribonucleoside  (cytosol_0)
   Genes: Solyc03g044430.2.1 or Solyc02g093290.2.1

cutin biosynthesis
1. RXN-9802, EC 1.1.1.-
   NADP + 16-Hydroxypalmitate <-> NADPH + H+ + 16-Oxo-palmitate  (cytosol_0)
   Genes: Solyc06g062600.2.1
2. RXN-9803, EC 1.2.1.-
   H2O + NADP + 16-Oxo-palmitate <-> NADPH + 2 H+ + 1,16-hexadecanedioate  (cytosol_0)
   Genes: unknown gene

methylerythritol phosphate pathway II
1. E 4 hydroxy 3 methylbut 2 enyl diphosphate synthase d0, EC 1.17.7.1
   2 H+ + 2-C-methyl-D-erythritol2-4-cyclodiphosphate + 2 Reduced-ferredoxins -> H2O + 1-Hydroxy-2-methyl-2-butenyl 4-diphosphate + 2 Oxidized-ferredoxins  (stroma_0)
   Genes: Solyc11g069380.1.1

thiazole biosynthesis III (eukaryotes)
1. RXNQT-4300
   NAD + Glycine + L-Cysteine -> 3 H2O + L-Alanine + Nicotinamide + 2-carboxylate-4-methyl-5-beta-(ethyl adenosine 5-diphosphate) thiazole  (stroma_0)
   Genes: Solyc07g064160.2.1 or Solyc07g064160.2.1
2. RXNQT-4301
   H2O + 2-carboxylate-4-methyl-5-beta-(ethyl adenosine 5-diphosphate) thiazole -> CO2 + AMP + H+ + 4-Methyl-5--2-phosphoethyl-thiazole  (stroma_0)
   Genes: Solyc07g064160.2.1 or Solyc07g064160.2.1

assimilatory sulfate reduction II
1. SULFITE-REDUCTASE-FERREDOXIN-RXN, EC 1.8.7.1
   3 H2O + H2S + 6 Oxidized-ferredoxins <-> 6 H+ + Sulfite + 6 Reduced-ferredoxins  (cytosol_0)
   Genes: Solyc11g065620.1.1
2. SULFITE-REDUCTASE-FERREDOXIN-RXN, EC 1.8.7.1
   3 H2O + H2S + 6 Oxidized-ferredoxins <-> 6 H+ + Sulfite + 6 Reduced-ferredoxins  (stroma_0)
   Genes: Solyc11g065620.1.1

ribose phosphorylation
1. deoxyribokinase, EC 2.7.1.15
   ATP + beta-D-Ribofuranose -> ADP + H+ + ribose-5-phosphate  (cytosol_0)
   Genes: Solyc07g062070.2.1
2. deoxyribokinase_d0, EC 2.7.1.15
   ATP + beta-D-Ribofuranose -> ADP + H+ + ribose-5-phosphate  (stroma_0)
   Genes: Solyc07g062070.2.1

sucrose degradation II (sucrose synthase)
1. sucrose UDP glucosyltransferase, EC 2.4.1.13
   UDP-glucose + FRUCTOSE <-> UDP + Sucrose  (cytosol_0)
   Genes: Solyc07g042550.2.1 or Solyc03g098290.2.1 or Solyc02g081300.2.1 or Solyc12g009300.1.1 or Solyc07g042520.2.1 or Solyc09g098590.2.1
2. sucrose UDP glucosyltransferase d0, EC 2.4.1.13
   UDP-glucose + FRUCTOSE <-> UDP + Sucrose  (stroma_0)
   Genes: Solyc07g042550.2.1 or Solyc03g098290.2.1 or Solyc02g081300.2.1 or Solyc12g009300.1.1 or Solyc07g042520.2.1 or Solyc09g098590.2.1

5'-deoxyadenosine degradation I
1. 5 deoxyadenosine phosphorylase
   Phosphate + H+ + 5'-Deoxyadenosine <-> Adenine + 5-Deoxyribose-1-phosphate  (cytosol_0)
   Genes: unknown gene